Dpy19l2
Organism: Rattus norvegicus (translated from human by orthology)
Evidence: text mining, prediction, high-throughput screens or automatic expansion of pathway diagrams; not curated as such by hand
Identifier: A0A8I6G8Q8

Text-mined or predicted regulation:
- Transcription factors without a cited paper, each regulates transcription of Dpy19l2: A0A8I5ZMQ8, Egr1, Foxa1, Gata3, Tfap2c [PAZAR, DoRothEA confidence D]